A KEGG organism pathway
Organism: Homalodisca vitripennis (glassy-winged sharpshooter) (Eukaryotes > Animals > Insects > other Insecta)
The steps and any description are KEGG's general ones. This genome's genes are matched to them by orthology.

## Reactions
Lactosylceramide => Globotriaosylceramide. UDP-D-galactose + Lactosylceramide <=> UDP + Globotriaosylceramide (R05960, EC 2.4.1.228). Catalysed by lactosylceramide 4-alpha-galactosyltransferase: 124360035, 124360036, 124360037, 124360040, 124368627.
Globoside => Globotriaosylceramide. H2O + Globoside <=> N-Acetyl-D-galactosamine + Globotriaosylceramide (R05963, EC 3.2.1.52). Catalysed by hexosaminidase: 124353413, 124355536, 124358024, 124358067, 124371136.
Forssman antigen => Globoside. H2O + Forssman antigen <=> N-Acetyl-D-galactosamine + Globoside (R05966, EC 3.2.1.49). Catalysed by alpha-N-acetylgalactosaminidase: 124357487, 124357508.
Globoside => IV4-alpha-Gal-Gb4Cer. UDP-D-galactose + Globoside <=> UDP + IV4-alpha-Gal-Gb4Cer (R11376, EC 2.4.1.228). Catalysed by lactosylceramide 4-alpha-galactosyltransferase: 124360035, 124360036, 124360037, 124360040, 124368627.
NORint => NOR2 antigen. UDP-D-galactose + NORint <=> UDP + NOR2 antigen (R11377, EC 2.4.1.228). Catalysed by lactosylceramide 4-alpha-galactosyltransferase: 124360035, 124360036, 124360037, 124360040, 124368627.

Name of this pathway: Glycosphingolipid biosynthesis - globo and isoglobo series - Homalodisca vitripennis (glassy-winged sharpshooter)
KEGG pathway hvi00603
Class: Metabolism > Glycan biosynthesis and metabolism
